Organism: Caldicellulosiruptor obsidiansis OB47. Proteins placed by automatic annotation (unreviewed entries).

Other members. Genes: COB47_1668 (D9TFH9)

Pathway: protein glycosylation (protein modification) in Caldicellulosiruptor obsidiansis OB47.
